One subsystem of EMBL GEMs Geodermatophilus siccatus DSM 45419, a genome-scale metabolic model of Geodermatophilus siccatus DSM 45419: 9 reactions and 6 genes.
The model file names no subsystems; reactions are grouped by the subsystem or pathway that their identifiers have in BiGG, VMH, KEGG or MetaCyc, so a group may be only a fragment of its pathway.

- H2O + NAD+ + Propanal -> 2 H+ + NADH + Propionate (n-C3:0) in the cytosol. Aldehyde dehydrogenase  propanal  NAD, encoded by WP_091213792.1.
- L-Arabinose + H+ + NADPH <-> NADP+ + L Arabinitol in the cytosol. Arabinose reductase (EC 1.1.1.2, 1.1.1.21), encoded by WP_091223590.1.
- H2O + Formamide -> Formate + Ammonium in the cytosol. FORAMD (EC 3.5.1.49), encoded by WP_091223905.1.
- D-Glucarate -> H2O + 5 Dehydro 4 deoxy D glucarate in the cytosol. Glucarate dehydratase (EC 4.2.1.40), encoded by WP_091214995.1.
- 5 Dehydro 4 deoxy D glucarate -> Pyruvate + 2 Hydroxy 3 oxopropanoate in the cytosol. 5 dehydro 4 deoxyglucarate aldolase (EC 4.1.2.20), no gene assigned.
- (R)-Glycerate + NAD+ <-> H+ + NADH + 2 Hydroxy 3 oxopropanoate in the cytosol. 2 hydroxy 3 oxopropionate reductase  NAD (EC 1.1.1, 1.1.1.60), no gene assigned.
- ATP + D Gluconate -> 6-Phospho-D-gluconate + ADP + H+ in the cytosol. Gluconokinase (EC 2.7.1.12), encoded by WP_091217354.1.
- 2 H2O + Dextrin -> 2 D-Glucose in the cytosol. Maltodextrin glucosidase  dextrin, encoded by WP_091221652.1.
- Beta D glucose 6 phosphate <-> Beta D Glucose 1 phosphate in the cytosol. B phosphoglucomutase (EC 5.4.2.6), no gene assigned.

Subsystem: Carbohydrates and related molecules